Purine nucleoside salvage in Aphanomyces invadans

Class: Purine metabolism. Proteins placed by automatic annotation (unreviewed entries).

Other members. Genes: DYB32_009323 (A0A3R6YXX1), DYB32_004881 (A0A418AW52)
